A KEGG organism pathway
Organism: Ziziphus jujuba (Chinese jujube) (Eukaryotes > Plants > Eudicots > Buckthorn family)
The steps and any description are KEGG's general ones. This genome's genes are matched to them by orthology.

Interactions and regulation (reference wiring, genes placed by orthology):
- 107427404 [ATR] phosphorylates 107421582 [FANCM] and 107433136 [FANCI].
- 107421582 [FANCM] binds 107423490 [APITD1]/107418232 [STRA13].
- 107412272 [WDR48] inhibits 107424969 [FANCL].
- 107418194 [TELO2]/107418195 [TELO2] activates 107427404 [ATR].
- The complex of 107421582 [FANCM] + 107424969 [FANCL] + 107431848 [UBE2T] + 107423490 [APITD1]/107418232 [STRA13] ubiquitinates 107433136 [FANCI].
- The complex of 107415180 [BLM]/107423914 [BLM] + 107417983 [RMI1] + 107407482 [RMI2] + 107407342 [TOP3]/107422201 [TOP3] binds 107421582 [FANCM] and 107434165 [RPA3].
- 107419791 [BRIP1] binds 107431037 [BRCA2].
- 107419791 [BRIP1] activates the complex of 107421580 [MLH1] + 107426229 [PMS2].
- 107431037 [BRCA2] activates 107423609 [RAD51L2].
- 107431037 [BRCA2] activates 107423821 [RAD51].
- 107422217 [FAN1] activates the complex of 107421580 [MLH1] + 107426229 [PMS2].

Genes:
- 107427404: serine/threonine-protein kinase ATR isoform X3 [K06640; EC 2.7.11.1]
- 107421582: DEAD-box ATP-dependent RNA helicase FANCM isoform X1 [K10896]
- 107423490: protein MHF1 homolog [K11511]
- 107418232: protein MHF2 homolog [K15360]
- 107418194: uncharacterized protein LOC107418194 isoform X1 [K11137]
- 107418195: uncharacterized protein LOC107418195 isoform X1 [K11137]
- 107424969: uncharacterized protein LOC107424969 isoform X1 [K10606; EC 2.3.2.27]
- 107412272: uncharacterized protein LOC107412272 [K15361]
- 107431848: uncharacterized protein LOC107431848 isoform X1 [K13960; EC 2.3.2.23]
- 107433136: uncharacterized protein LOC107433136 [K10895]
- 107431037: protein BREAST CANCER SUSCEPTIBILITY 2 homolog [K08775]
- 107423609: DNA repair protein RAD51 homolog 3 isoform X1 [K10870]
- 107423821: DNA repair protein RAD51 homolog [K04482]
- 107419791: uncharacterized protein LOC107419791 [K15362; EC 5.6.2.3]
- 107422217: fanconi-associated nuclease 1 homolog isoform X1 [K15363; EC 3.1.21.-, 3.1.4.1]
- 107421580: DNA mismatch repair protein MLH1 isoform X1 [K08734]
- 107426229: DNA mismatch repair protein PMS1 [K10858]
- 107411653: DNA polymerase eta isoform X2 [K03509; EC 2.7.7.7]
- 107434628: DNA polymerase kappa isoform X1 [K03511; EC 2.7.7.7]
- 107417983: RecQ-mediated genome instability protein 1 [K10990]
- 107407482: uncharacterized protein LOC107407482 isoform X2 [K15365]
- 107407342: DNA topoisomerase 3-alpha [K03165; EC 5.6.2.1]
- 107422201: DNA topoisomerase 3-beta isoform X1 [K03165; EC 5.6.2.1]
- 107415180: ATP-dependent DNA helicase Q-like 4A isoform X1 [K10901; EC 5.6.2.4]
- 107423914: ATP-dependent DNA helicase Q-like 3 [K10901; EC 5.6.2.4]
- 107409151: replication protein
- 107431005: replication protein
- 125422282: replication protein
- 107412239: replication protein
- 107420782: replication protein
- 107434165: replication protein [K10740]
- 107417792: crossover junction endonuclease MUS81 isoform X1 [K08991; EC 3.1.22.-]
- 107421776: crossover junction endonuclease EME1B isoform X1 [K10882; EC 3.1.22.-]
- 107430354: DNA repair endonuclease UVH1 isoform X1 [K10848; EC 3.1.-.-]
- 107411977: DNA excision repair protein ERCC-1 [K10849]
- 107411517: uncharacterized protein LOC107411517 [K15078; EC 3.6.1.-]
- 132800491: structure-specific endonuclease subunit SLX1 [K15078; EC 3.6.1.-]

This pathway is Fanconi anemia pathway - Ziziphus jujuba (Chinese jujube).
KEGG pathway zju03460
Class: Genetic Information Processing > Replication and repair

The Fanconi anemia pathway is required for the efficient repair of damaged DNA, especially interstrand cross-links (ICLs). DNA ICL is directly recognized by FANCM and associated proteins, that recruit the FA core complex. The FA core complex monoubiquitinates FANCD2 and FANCI. The monoubiquitinated FANCD2/FANCI becomes an active form and interacts with a series of DNA repair proteins and facilitates downstream repair pathways. Fanconi anemia is caused by mutations in one of at least 13 FA genes and is characterized by congenital growth abnormalities, bone marrow failure and cancer predisposition.
